Saprisartan Action Pathway (SMP0126015)

Organism: Homo sapiens
Category: Metabolite Pathway / Drug Action

Description:
Saprisartan is an Type-1 angiotensin II (AT1) receptor antagonist, its chemical structure comes from losartan. This drug is a noncompetitve antagonism of AT1. It blocks the renin-angiotensin-aldosterine system (RAAS) when binding the AT1 receptor that mediates the important actions of angiotensin II. By inhibiting those actions, saprosartan leads to a decrease in sodium reabsorpion and a decrease in vasoconstriction, those two actions decrease the blood pressure.

Reactions among these elements:
1. Angiotensin I => Angiotensin II; catalyst: Angiotensin-converting enzyme (ACE), Chymase (CMA1), Cathepsin G (CTSG)

Proteins:
Type-1 angiotensin II receptor (AGTR1, P30556); Excitatory amino acid transporter 3 (SLC1A1, P43005); Cathepsin G (CTSG, P08311); Chymase (CMA1, P23946); Angiotensinogen (AGT, P01019); Renin (REN, P00797); Angiotensin-converting enzyme (ACE, P12821); Transporter

Genes in the diagram:
GRIN2A

Compounds and other labels in the diagram:
Activation; Aldosterone; Angiotensin I; Angiotensin II; Benazepril; Chloride ion; Hydrogen Ion; Inhibition; L-Glutamic acid; Liver; Saprisartan; Sodium; Vasopressin; Water; Zinc (II) ion

References:
PMID 29126136, PMID 10487332, PMID 1649623, PMID 10769174, PMID 10969042, PMID 3304423, PMID 2569462, PMID 15489334, PMID 6089875, PMID 2924688, PMID 1692023, PMID 6324167, PMID 3530608, PMID 6391881, PMID 11317217, PMID 23341099, PMID 21123949, PMID 1378723, PMID 1543512